Organism: Nocardioides gansuensis. Proteins placed by automatic annotation (unreviewed entries).

Member: apolipoprotein N-acyltransferase (EC 2.3.1.269). Genes: lnt (DDE18_06450, A0A2T8FEC4)
  N-terminal S-1,2-diacyl-sn-glyceryl-L-cysteinyl-[lipoprotein] + a glycerophospholipid = N-acyl-S-1,2-diacyl-sn-glyceryl-L-cysteinyl-[lipoprotein] + a 2-acyl-sn-glycero-3-phospholipid + H(+) [RHEA:48228]

Pathway: lipoprotein biosynthesis (N-acyl transfer) (protein modification) in Nocardioides gansuensis.
